Cell cycle organisation > organellar DNA replication > genome stability maintenance > RecA-activity modulator (RecX)
Calamus simplicifolius, MapMan bin assignment (PLAZA 5.0)

Identifier: 13.5.8.3
Parent bin: Cell cycle organisation > organellar DNA replication > genome stability maintenance

Genes assigned to this bin (1):
- CALSI_Maker00003545
